L-rhamnose metabolism in Paenirhizobium daejeonense

Class: Carbohydrate metabolism. Proteins placed by automatic annotation (unreviewed entries).

Member: L-rhamnose mutarotase (EC 5.1.3.32). Genes: rhaM (G6N76_18740, A0A6M1RW52)
  alpha-L-rhamnose = beta-L-rhamnose [RHEA:25584]
